Ano8
Organism: Mus musculus (translated from human by orthology)
Identifier: Q6PB70
Protein name: Anoctamin-8

Regulation collected from pathway and interaction resources:
1. Foxp3 (Forkhead box protein P3) regulates transcription of Ano8 [HTRIdb; PMID 20554955]
2. Binding partners, no direction known: Coq9 [HPRD, SPIKE; PMID 16169070]